Lipopolysaccharide biosynthesis in Thalassospira xianhensis MCCC 1A02616

Class: Bacterial outer membrane biogenesis. Proteins placed by automatic annotation (unreviewed entries).

Member: 3-deoxy-8-phosphooctulonate synthase (EC 2.5.1.55). Genes: kdsA (TH5_05230, A0A367UFJ2)
  D-arabinose 5-phosphate + phosphoenolpyruvate + H2O = 3-deoxy-alpha-D-manno-2-octulosonate-8-phosphate + phosphate [RHEA:14053]
